Regulation of lipolysis in adipocytes - Cebus imitator (Panamanian white-faced capuchin)
KEGG pathway cimi04923
Organism: Cebus imitator (Panamanian white-faced capuchin) (Eukaryotes > Animals > Mammals > Primates)
Projected from a reference pathway through KEGG orthologs, so not all of it need apply to this organism.
Class: Organismal Systems > Endocrine system

Interactions and regulation (reference wiring, genes placed by orthology)
Corticosterone indirectly induces expression of PNPLA2.
PNPLA2 binds ABHD5.
TSHB/CGA activates TSHR.
TSHR activates GNAS/108285920 [GNAS]/108298696 [GNAS].
GNAS/108285920 [GNAS]/108298696 [GNAS] activates ADCY1 group (ADCY1, ADCY2, ADCY3, ADCY4, ADCY5, ADCY6, ADCY7, ADCY8, ADCY9).
ADCY1 group activates 3',5'-Cyclic AMP.
3',5'-Cyclic AMP activates PRKACA group (PRKACA, PRKACB, PRKACG, 108284294 [PKA], 108309036 [PKA]).
PRKACA group activates PLIN1 and LIPE by phosphorylation.
L-Adrenaline activates ADRB1/ADRB2/ADRB3.
ADRB1/ADRB2/ADRB3 activates GNAS/108285920 [GNAS]/108298696 [GNAS].
L-Noradrenaline activates ADRB1/ADRB2/ADRB3.
CIDEC binds PLIN1.
FABP4/FABP9 binds Fatty acid.
NPPA activates NPR1.
NPR1 activates 3',5'-Cyclic GMP.
3',5'-Cyclic GMP activates PRKG1/PRKG2.
PRKG1/PRKG2 activates PLIN1 and LIPE by phosphorylation.
INS activates INSR.
INSR activates IRS1/IRS2/IRS4.
INSR indirectly activates 108294883 [PLA2G16]/108294884 [PLA2G16].
INSR indirectly represses expression of PNPLA2.
108294883 [PLA2G16]/108294884 [PLA2G16] activates Arachidonate.
IRS1/IRS2/IRS4 activates PIK3CD group (PIK3CD, PIK3CA, PIK3CB, PIK3R2, PIK3R1, PIK3R3).
PIK3CD group indirectly activates AKT2/AKT1/AKT3.
AKT2/AKT1/AKT3 activates PDE3B.
Adenosine activates ADORA1.
ADORA1 activates GNAI3/GNAI1/GNAI2.
GNAI3/GNAI1/GNAI2 inhibits ADCY1 group.
Prostaglandin E2 activates PTGER3.
PTGER3 activates GNAI3/GNAI1/GNAI2.
NPY activates NPY1R.
NPY1R activates GNAI3/GNAI1/GNAI2.

Genes
PTGS1 (108285869): prostaglandin G/H synthase 1 [K00509; EC 1.14.99.1]
PIK3CD (108286022): phosphatidylinositol 4,5-bisphosphate 3-kinase catalytic subunit delta isoform isoform X1 [K00922; EC 2.7.1.153]
PIK3CA (108287732): phosphatidylinositol 4,5-bisphosphate 3-kinase catalytic subunit alpha isoform [K00922; EC 2.7.1.153]
PIK3CB (108300786): phosphatidylinositol 4,5-bisphosphate 3-kinase catalytic subunit beta isoform isoform X1 [K00922; EC 2.7.1.153]
MGLL (108291539): monoglyceride lipase isoform X1 [K01054; EC 3.1.1.23]
PIK3R2 (108284538): phosphatidylinositol 3-kinase regulatory subunit beta [K02649]
PIK3R1 (108295514): phosphatidylinositol 3-kinase regulatory subunit alpha isoform X1 [K02649]
PIK3R3 (108312772): phosphatidylinositol 3-kinase regulatory subunit gamma isoform X1 [K02649]
ADRB1 (108310550): adrenergic receptor beta-1 [K04141]
ADRB2 (108306425): adrenergic receptor beta-2 [K04142]
ADRB3 (108309886): adrenergic receptor beta-3 [K04143]
NPY1R (108302386): neuropeptide Y receptor type 1 [K04204]
TSHR (108287495): thyrotropin receptor [K04249]
PTGER3 (108306783): prostaglandin E receptor 3 [K04260]
ADORA1 (108302005): adenosine receptor A1 [K04265]
PRKACA (108281936): cAMP-dependent protein kinase catalytic subunit alpha isoform X1 [K04345; EC 2.7.11.11]
PRKACB (108283458): cAMP-dependent protein kinase catalytic subunit beta isoform X1 [K04345; EC 2.7.11.11]
108284294: LOW QUALITY PROTEIN: cAMP-dependent protein kinase catalytic subunit gamma-like [K04345; EC 2.7.11.11]
108309036: LOW QUALITY PROTEIN: cAMP-dependent protein kinase catalytic subunit gamma-like [K04345; EC 2.7.11.11]
PRKACG (108314512): LOW QUALITY PROTEIN: cAMP-dependent protein kinase catalytic subunit gamma [K04345; EC 2.7.11.11]
AKT2 (108285792): RAC-beta serine/threonine-protein kinase isoform X1 [K04456; EC 2.7.11.1]
AKT1 (108287186): RAC-alpha serine/threonine-protein kinase [K04456; EC 2.7.11.1]
AKT3 (108306856): RAC-gamma serine/threonine-protein kinase isoform X1 [K04456; EC 2.7.11.1]
INS (108288726): insulin [K04526]
INSR (108304133): insulin receptor [K04527; EC 2.7.10.1]
GNAI3 (108283117): guanine nucleotide-binding protein G(i) subunit alpha [K04630]
GNAI1 (108300346): guanine nucleotide-binding protein G(i) subunit alpha-1 isoform X1 [K04630]
GNAI2 (108304747): guanine nucleotide-binding protein G(i) subunit alpha-2 [K04630]
GNAS (108285919): guanine nucleotide-binding protein G(s) subunit alpha isoform X5 [K04632]
108285920: neuroendocrine secretory protein 55 [K04632]
108298696: LOW QUALITY PROTEIN: guanine nucleotide-binding protein G(s) subunit alpha-like [K04632]
NPY (108303229): pro-neuropeptide Y [K05232]
TSHB (108301156): thyrotropin subunit beta [K05251]
IRS2 (108284872): insulin receptor substrate 2 [K07187]
LIPE (108285729): hormone-sensitive lipase [K07188; EC 3.1.1.79]
PRKG1 (108309826): cGMP-dependent protein kinase 1 isoform X1 [K07376; EC 2.7.11.12]
ADCY1 (108301433): adenylate cyclase type 1 [K08041; EC 4.6.1.1]
ADCY2 (108281387): adenylate cyclase type 2 [K08042; EC 4.6.1.1]
ADCY3 (108303190): adenylate cyclase type 3 isoform X1 [K08043; EC 4.6.1.1]
ADCY4 (108297937): adenylate cyclase type 4 isoform X2 [K08044; EC 4.6.1.1]
ADCY5 (108288965): adenylate cyclase type 5 isoform X1 [K08045; EC 4.6.1.1]
ADCY6 (108316024): LOW QUALITY PROTEIN: adenylate cyclase type 6 [K08046; EC 4.6.1.1]
ADCY7 (108305477): adenylate cyclase type 7 [K08047; EC 4.6.1.1]
ADCY8 (108283815): adenylate cyclase type 8 isoform X1 [K08048; EC 4.6.1.1]
ADCY9 (108286553): adenylate cyclase type 9 isoform X1 [K08049; EC 4.6.1.1]
CGA (108311524): glycoprotein hormones alpha chain [K08522]
FABP4 (108299511): fatty acid-binding protein 4, adipocyte [K08753]
FABP9 (108299512): fatty acid-binding protein 4, adipocyte [K08753]
PLIN1 (108295307): perilipin-1 [K08768]
AQP7 (108314178): aquaporin-7 [K08771]
PTGS2 (108301379): prostaglandin G/H synthase 2 [K11987; EC 1.14.99.1]
NPR1 (108292493): atrial natriuretic peptide receptor 1 [K12323; EC 4.6.1.2]
NPPA (108286484): natriuretic peptides A [K12334]
PDE3B (108302166): cGMP-inhibited 3',5'-cyclic phosphodiesterase B isoform X1 [K13296; EC 3.1.4.17]
ABHD5 (108299866): 1-acylglycerol-3-phosphate O-acyltransferase ABHD5 isoform X1 [K13699; EC 2.3.1.51]
IRS1 (108304802): insulin receptor substrate 1 [K16172]
PNPLA2 (108288767): patatin-like phospholipase domain-containing protein 2 [K16816; EC 3.1.1.3]
108294883: phospholipase A and acyltransferase 2-like [K16817; EC 3.1.1.32, 3.1.1.4]
108294884: phospholipase A and acyltransferase 3 [K16817; EC 3.1.1.32, 3.1.1.4]
IRS4 (108316556): insulin receptor substrate 4 [K17446]
PRKG2 (108305534): cGMP-dependent protein kinase 2 isoform X1 [K19477; EC 2.7.11.12]
CIDEC (108284675): cell death activator CIDE-C [K25878]
